Ether lipid metabolism - Stomoxys calcitrans (stable fly)
KEGG pathway scac00565
Organism: Stomoxys calcitrans (stable fly) (Eukaryotes > Animals > Insects > Diptera)
Genes are placed on KEGG's reference pathway by orthology. The organism may not use every step.
Only part of this genome's gene assignments is listed here.
Class: Metabolism > Lipid metabolism

## Reactions
* 1-(1-Alkenyl)-sn-glycero-3-phosphocholine => sn-Glycero-3-phosphocholine. 1-(1-Alkenyl)-sn-glycero-3-phosphocholine + H2O <=> Aldehyde + sn-Glycero-3-phosphocholine (R02745, EC 3.3.2.2). Catalysed by alkenylglycerophosphocholine hydrolase: 106080580.
* sn-Glycero-3-phosphoethanolamine => 1-(1-Alkenyl)-sn-glycero-3-phosphoethanolamine. 1-(1-Alkenyl)-sn-glycero-3-phosphoethanolamine + H2O <=> Aldehyde + sn-Glycero-3-phosphoethanolamine (R03415, EC 3.3.2.2). Catalysed by alkenylglycerophosphocholine hydrolase: 106080580.
* O-1-Alk-1-enyl-2-acyl-sn-glycero-3-phosphoethanolamine => 1-(1-Alkenyl)-sn-glycero-3-phosphoethanolamine. O-1-Alk-1-enyl-2-acyl-sn-glycero-3-phosphoethanolamine + H2O <=> 1-(1-Alkenyl)-sn-glycero-3-phosphoethanolamine + Carboxylate (R07379, EC 3.1.1.4). Catalysed by secretory phospholipase A2: GXIVsPLA2 (106094205); calcium-independent phospholipase A2: iPLA2-VIA (106085447).
* O-1-Alk-1-enyl-2-acyl-sn-glycero-3-phosphoethanolamine => 2-Acyl-1-(1-alkenyl)-sn-glycero-3-phosphate. O-1-Alk-1-enyl-2-acyl-sn-glycero-3-phosphoethanolamine + H2O <=> 2-Acyl-1-(1-alkenyl)-sn-glycero-3-phosphate + Ethanolamine (R07385, EC 3.1.4.4). Catalysed by phospholipase D1/2: Pld (106096297); phospholipase D3/4: 106085294.
* 2-Acetyl-1-alkyl-sn-glycero-3-phosphocholine => 1-Organyl-2-lyso-sn-glycero-3-phosphocholine. 2-Acetyl-1-alkyl-sn-glycero-3-phosphocholine + H2O <=> 1-Organyl-2-lyso-sn-glycero-3-phosphocholine + Acetate (R04452, EC 3.1.1.47). Catalysed by platelet-activating factor acetylhydrolase IB subunit alpha: Lis-1 (106091409); platelet-activating factor acetylhydrolase IB subunit beta/gamma: Paf-AHalpha (106086877).
* 1-Organyl-2-lyso-sn-glycero-3-phosphocholine => 2-Acetyl-1-alkyl-sn-glycero-3-phosphocholine. Acetyl-CoA + 1-Organyl-2-lyso-sn-glycero-3-phosphocholine <=> CoA + 2-Acetyl-1-alkyl-sn-glycero-3-phosphocholine (R03437, EC 2.3.1.67). Catalysed by lysophosphatidylcholine acyltransferase / lyso-PAF acetyltransferase: LPCAT (106081782).
* 1-Organyl-2-lyso-sn-glycero-3-phosphocholine => 1-Radyl-2-acyl-sn-glycero-3-phosphocholine. Acyl-CoA + 1-Organyl-2-lyso-sn-glycero-3-phosphocholine <=> CoA + 1-Radyl-2-acyl-sn-glycero-3-phosphocholine (R03438, EC 2.3.1.23). Catalysed by lysophosphatidylcholine acyltransferase / lyso-PAF acetyltransferase: LPCAT.
* 1-Radyl-2-acyl-sn-glycero-3-phosphocholine => 1-Organyl-2-lyso-sn-glycero-3-phosphocholine. 1-Radyl-2-acyl-sn-glycero-3-phosphocholine + H2O <=> 1-Organyl-2-lyso-sn-glycero-3-phosphocholine + Carboxylate (R07387, EC 3.1.1.4). Catalysed by secretory phospholipase A2: GXIVsPLA2; calcium-independent phospholipase A2: iPLA2-VIA.
* 2-Acyl-1-alkyl-sn-glycero-3-phosphate => 1-Alkyl-2-acylglycerol. 2-Acyl-1-alkyl-sn-glycero-3-phosphate + H2O <=> 1-Alkyl-2-acylglycerol + Orthophosphate (R04162, EC 3.1.3.4). Catalysed by phospholipid phosphatase: 106094656, 106094688.
* 1-Alkyl-2-acylglycerophosphoethanolamine => O-1-Alk-1-enyl-2-acyl-sn-glycero-3-phosphoethanolamine. 1-Alkyl-2-acylglycerophosphoethanolamine + 2 Ferrocytochrome b5 + Oxygen + 2 H+ <=> O-1-Alk-1-enyl-2-acyl-sn-glycero-3-phosphoethanolamine + 2 Ferricytochrome b5 + 2 H2O (R04571, EC 1.14.19.77). Catalysed by plasmanylethanolamine desaturase: Kua (106083295).
* Acylglycerone phosphate => O-Alkylglycerone phosphate. Acylglycerone phosphate + Long-chain alcohol <=> O-Alkylglycerone phosphate + Long-chain acid anion (R04311, EC 2.5.1.26). Catalysed by alkyldihydroxyacetonephosphate synthase: Agps (106096393).
